Threonine biosynthesis in Arsenicicoccus oral taxon 190 F0371

Genome GCF_001189535.1 (Actinomycetota); 2 of 3 orthologous groups present.

- ThrB, Homoserine kinase (COG0083; EC 2.7.1.39): ADJ73_RS15780 (WP_050349061.1, 316 aa)
- ThrC, Threonine synthase (COG0498; EC 4.2.3.1): ADJ73_RS15785 (WP_050349062.1, 362 aa)
Not found in this genome: SrkA (COG2334)
